Organism: Oryza rufipogon
Source: PlantRegMap
Method: promoter scan with the factor's binding motif, no further support

Genes with the motif in their promoter (920):
ORUFI10G12510, ORUFI02G30940, ORUFI06G23490, ORUFI11G17950, ORUFI07G11700, ORUFI06G04160, ORUFI10G10910, ORUFI09G16890, ORUFI06G29130, ORUFI01G09820, ORUFI07G07690, ORUFI01G08540, ORUFI11G11800, ORUFI11G25370, ORUFI10G12710, ORUFI11G19570, ORUFI01G08390, ORUFI12G14860, ORUFI05G02090, ORUFI02G08680, ORUFI01G20610, ORUFI01G41010, ORUFI08G11060, ORUFI08G11860, ORUFI03G31990,
ORUFI11G19940, ORUFI03G12390, ORUFI07G00820, ORUFI01G07620, ORUFI08G07350, ORUFI11G04520, ORUFI03G35710, ORUFI02G32560, ORUFI01G24790, ORUFI11G00250, ORUFI01G43490, ORUFI03G03730, ORUFI12G06060, ORUFI09G05640, EPlORUG00000000924, ORUFI08G21510, ORUFI06G23500, ORUFI07G16970, ORUFI02G17400, ORUFI12G07250, ORUFI06G16240, ORUFI10G02570, ORUFI08G24050, ORUFI05G04100, ORUFI07G27390,
ORUFI10G13830, ORUFI11G11680, ORUFI07G22960, ORUFI06G13440, ORUFI04G27100, ORUFI02G03310, ORUFI08G01840, ORUFI02G22630, ORUFI06G17150, ORUFI02G18900, ORUFI10G08880, ORUFI10G04620, ORUFI01G29100, EPlORUG00000000543, ORUFI02G05790, ORUFI11G16960, ORUFI05G06920, ORUFI03G16480, ORUFI09G01220, ORUFI02G05240, ORUFI03G19340, ORUFI01G17060, ORUFI10G11640, ORUFI10G13770, ORUFI03G38420,
ORUFI03G06840, ORUFI04G02100, ORUFI08G04360, ORUFI06G00660, ORUFI08G03440, ORUFI03G22980, ORUFI01G31600, ORUFI01G00800, ORUFI02G12560, ORUFI05G30340, ORUFI11G06260, ORUFI03G07450, ORUFI02G16150, ORUFI03G22880, ORUFI05G18770, ORUFI08G23330, ORUFI04G27110, ORUFI03G41570, ORUFI05G21080, ORUFI05G06560, ORUFI10G08530, ORUFI03G03600, ORUFI08G22540, ORUFI01G07410, ORUFI05G13610,
ORUFI10G02740, ORUFI04G04160, ORUFI02G24530, ORUFI02G38330, ORUFI04G20490, ORUFI01G42010, ORUFI01G22370, ORUFI03G09630, ORUFI02G22110, ORUFI07G11100, ORUFI03G43060, ORUFI07G01670, ORUFI01G33260, ORUFI03G18590, ORUFI03G16540, ORUFI02G20470, ORUFI01G10370, ORUFI09G00770, ORUFI04G28670, EPlORUG00000000629, ORUFI03G05840, ORUFI11G00990, ORUFI04G22980, ORUFI04G23550, ORUFI01G13800,
ORUFI01G35490, ORUFI07G19800, ORUFI04G30680, ORUFI11G14790, ORUFI10G00490, ORUFI06G04570, EPlORUG00000002890, ORUFI03G27780, ORUFI01G20670, ORUFI03G12410, ORUFI12G05560, ORUFI10G06410, ORUFI01G14010, EPlORUG00000000004, ORUFI10G13920, ORUFI03G15790, ORUFI09G09340, ORUFI12G16300, ORUFI02G18260, ORUFI11G15700, ORUFI12G08340, ORUFI03G05970, ORUFI08G11050, ORUFI08G26570, ORUFI05G25970,
ORUFI01G02510, ORUFI03G34320, ORUFI02G09930, ORUFI05G28960, ORUFI02G09780, ORUFI04G07210, ORUFI08G22970, ORUFI10G18030, ORUFI08G08560, ORUFI05G15420, ORUFI03G16590, ORUFI08G05900, ORUFI04G04980, ORUFI09G18320, ORUFI01G03200, ORUFI08G11080, ORUFI02G34540, ORUFI03G38130, ORUFI12G14880, ORUFI01G19650, ORUFI05G10710, EPlORUG00000002464, ORUFI10G11410, ORUFI01G30610, ORUFI08G15300,
ORUFI06G06540, ORUFI03G40460, ORUFI02G11630, ORUFI04G15960, ORUFI05G06710, ORUFI11G05840, ORUFI07G07960, ORUFI08G08830, ORUFI09G01510, ORUFI02G11610, ORUFI02G19820, ORUFI11G21750, ORUFI09G21470, ORUFI04G23870, ORUFI11G09940, ORUFI01G39600, ORUFI06G16030, ORUFI11G20360, ORUFI04G03920, ORUFI04G24140, ORUFI05G26330, ORUFI08G22580, ORUFI02G33740, ORUFI07G05940, ORUFI06G00620,
ORUFI01G09850, ORUFI02G05420, EPlORUG00000000076, ORUFI08G20690, ORUFI03G08030, ORUFI03G29580, EPlORUG00000001419, ORUFI02G01690, ORUFI03G02060, ORUFI10G20650, ORUFI07G03440, ORUFI02G21040, ORUFI09G20470, ORUFI03G01730, ORUFI12G22480, ORUFI05G11210, ORUFI05G09660, ORUFI01G12990, ORUFI01G05760, ORUFI05G16050, ORUFI03G09320, ORUFI11G20060, ORUFI03G43180, ORUFI12G14150, ORUFI09G10960,
ORUFI07G19210, ORUFI09G17000, ORUFI03G23890, ORUFI05G23280, ORUFI09G06950, ORUFI01G21150, ORUFI08G22610, ORUFI11G01540, ORUFI04G04890, ORUFI03G39610, ORUFI01G47760, ORUFI01G02590, ORUFI03G09930, ORUFI03G32110, ORUFI09G20170, ORUFI01G29330, ORUFI12G18280, ORUFI03G34230, ORUFI02G12190, ORUFI10G13440, ORUFI05G28730, ORUFI07G21780, ORUFI03G15020, ORUFI07G26430, ORUFI05G25560,
ORUFI12G17090, ORUFI03G24410, ORUFI01G28370, ORUFI05G10950, ORUFI03G30600, ORUFI08G26520, ORUFI06G14300, ORUFI11G19120, ORUFI02G27470, EPlORUG00000003065, ORUFI05G05560, ORUFI03G24350, ORUFI01G06800, ORUFI04G08940, ORUFI09G11040, ORUFI03G03290, ORUFI04G25920, ORUFI03G07270, ORUFI02G28560, ORUFI06G15770, ORUFI01G40610, EPlORUG00000000394, ORUFI03G35700, ORUFI07G06050, EPlORUG00000002365,
ORUFI02G21050, ORUFI03G41370, ORUFI03G07020, ORUFI06G14680, EPlORUG00000003097, ORUFI11G10860, ORUFI05G23200, ORUFI07G20350, ORUFI04G22570, ORUFI03G07440, ORUFI10G12670, ORUFI02G06390, ORUFI10G15360, ORUFI07G05680, ORUFI10G06610, ORUFI12G03760, ORUFI08G15600, ORUFI08G07400, ORUFI09G07280, ORUFI02G37430, ORUFI01G17380, ORUFI07G17760, ORUFI02G16800, ORUFI04G12210, EPlORUG00000002984,
ORUFI07G01400, ORUFI07G20420, ORUFI06G04170, ORUFI09G04380, ORUFI07G17530, ORUFI01G16370, ORUFI02G01250, ORUFI06G16730, ORUFI03G33280, ORUFI08G08200, ORUFI03G25820, ORUFI04G24550, ORUFI06G09430, ORUFI01G47090, ORUFI08G05190, ORUFI05G24370, ORUFI08G20230, ORUFI03G24310, ORUFI01G31190, ORUFI10G02230, ORUFI02G34440, ORUFI03G39690, ORUFI02G32940, ORUFI08G05990, ORUFI01G43550,
ORUFI09G13600, ORUFI01G44750, ORUFI06G02120, ORUFI03G07610, ORUFI06G05540, ORUFI01G00420, ORUFI03G22700, ORUFI03G25970, ORUFI05G16340, ORUFI02G06880, ORUFI10G05370, ORUFI03G32240, ORUFI01G41180, ORUFI01G39270, ORUFI07G02350, ORUFI02G08860, ORUFI07G05490, ORUFI06G12430, ORUFI02G01310, ORUFI06G19530, ORUFI08G11970, ORUFI09G03480, ORUFI02G14380, ORUFI02G21820, ORUFI06G25410,
ORUFI06G00930, ORUFI12G10550, ORUFI02G39980, ORUFI05G04530, ORUFI05G10480, ORUFI03G13980, ORUFI11G14560, ORUFI12G10310, ORUFI03G21100, ORUFI12G05380, ORUFI03G07810, ORUFI12G03600, ORUFI03G30180, ORUFI03G33310, ORUFI09G00490, ORUFI04G18290, ORUFI06G02700, ORUFI06G29610, ORUFI05G18600, ORUFI12G15290, ORUFI01G47180, ORUFI03G41000, ORUFI08G00820, ORUFI06G28480, ORUFI02G17520,
ORUFI06G25570, ORUFI11G17410, ORUFI02G19790, ORUFI02G05170, ORUFI11G24380, ORUFI03G11210, ORUFI03G03420, ORUFI02G32880, ORUFI09G00670, ORUFI05G03120, ORUFI01G11610, ORUFI10G10300, ORUFI06G18670, ORUFI02G14170, ORUFI03G07000, ORUFI09G10260, ORUFI02G21670, EPlORUG00000001790, ORUFI06G05940, ORUFI04G13900, ORUFI11G13300, ORUFI07G25900, ORUFI11G07780, ORUFI03G32130, ORUFI03G15040,
ORUFI09G03530, ORUFI01G45700, ORUFI12G07810, ORUFI01G43270, ORUFI04G29490, ORUFI04G23060, ORUFI06G09570, ORUFI06G27390, ORUFI01G32650, ORUFI05G22790, ORUFI06G07000, ORUFI03G03680, ORUFI01G36980, ORUFI07G13210, ORUFI01G28100, ORUFI06G20070, ORUFI03G41660, ORUFI02G29910, ORUFI09G01320, ORUFI11G14390, ORUFI03G33340, ORUFI07G13850, ORUFI08G01180, ORUFI01G10630, ORUFI03G12060,
ORUFI03G30470, ORUFI10G20240, ORUFI01G29470, ORUFI04G06790, ORUFI12G00250, ORUFI01G22750, ORUFI06G04540, ORUFI10G09800, ORUFI06G02180, ORUFI12G03610, ORUFI01G26890, ORUFI11G12400, ORUFI08G22350, ORUFI05G01140, ORUFI06G19110, ORUFI08G19220, ORUFI08G17340, ORUFI03G05400, ORUFI08G20770, ORUFI01G40670, ORUFI05G25890, ORUFI06G08860, ORUFI01G27450, EPlORUG00000000308, ORUFI02G06820,
ORUFI08G22950, ORUFI03G30160, ORUFI12G16670, ORUFI08G08450, ORUFI09G13380, ORUFI08G24860, ORUFI10G19280, ORUFI06G08960, ORUFI06G00350, ORUFI02G39380, ORUFI03G10190, ORUFI04G13090, ORUFI07G17950, ORUFI04G18100, ORUFI07G00800, ORUFI03G14000, ORUFI10G14170, ORUFI02G10470, ORUFI03G14410, ORUFI08G13870, ORUFI05G30020, ORUFI11G17730, ORUFI03G29450, ORUFI07G09520, ORUFI10G09050,
ORUFI07G04060, ORUFI01G24860, ORUFI11G10060, ORUFI06G16380, ORUFI11G04010, ORUFI05G17250, ORUFI06G21140, ORUFI11G25720, ORUFI01G19610, ORUFI01G25100, ORUFI06G00520, ORUFI05G14210, ORUFI06G20470, ORUFI07G22480, ORUFI04G10080, ORUFI11G09490, ORUFI02G39390, ORUFI06G10880, ORUFI04G08500, ORUFI06G05270, ORUFI11G21600, ORUFI01G13960, ORUFI11G23830, ORUFI03G30290, ORUFI05G16230,
ORUFI08G07160, ORUFI09G13680, ORUFI01G22670, ORUFI11G14650, ORUFI09G03490, ORUFI03G38050, ORUFI11G00310, ORUFI08G08240, ORUFI02G18540, ORUFI08G25480, ORUFI01G25140, ORUFI04G14490, ORUFI01G02020, ORUFI07G04710, ORUFI06G14460, ORUFI06G03430, ORUFI11G04550, ORUFI12G16170, ORUFI07G02260, ORUFI03G34080, ORUFI04G06670, ORUFI02G07610, ORUFI05G01130, ORUFI02G02440, ORUFI05G17440,
ORUFI05G09960, ORUFI02G13010, ORUFI08G07870, ORUFI06G01780, ORUFI03G10480, ORUFI06G02710, ORUFI06G09640, ORUFI05G10860, ORUFI05G09700, ORUFI02G17190, ORUFI06G15090, ORUFI05G24680, ORUFI08G15490, ORUFI09G10420, ORUFI04G17480, ORUFI02G28880, ORUFI11G13510, ORUFI03G35440, EPlORUG00000003207, ORUFI04G32440, ORUFI12G22410, ORUFI08G13010, ORUFI01G20080, ORUFI07G19340, ORUFI04G32680,
ORUFI01G12170, ORUFI01G27320, ORUFI09G13990, ORUFI06G06730, ORUFI11G18710, ORUFI06G14100, ORUFI09G16880, ORUFI01G03630, ORUFI11G09530, ORUFI03G39740, ORUFI04G20220, ORUFI04G11570, ORUFI12G00670, ORUFI07G20790, ORUFI08G11090, ORUFI10G01760, ORUFI02G34830, ORUFI03G11180, ORUFI12G11640, ORUFI02G16110, ORUFI11G08710, ORUFI04G08990, ORUFI02G29250, ORUFI01G02080, ORUFI04G05120,
ORUFI06G12220, ORUFI01G15060, ORUFI06G14130, ORUFI09G09010, ORUFI05G03670, ORUFI11G17710, ORUFI05G27680, ORUFI02G12000, ORUFI10G11100, EPlORUG00000002407, ORUFI01G30450, ORUFI01G06130, ORUFI09G18740, ORUFI01G42920, ORUFI01G08340, ORUFI10G04630, ORUFI09G20960, EPlORUG00000000609, ORUFI03G14560, ORUFI06G12700, ORUFI05G30330, ORUFI08G14820, ORUFI07G03970, ORUFI09G17690, ORUFI11G23400,
ORUFI03G19500, ORUFI07G01410, ORUFI02G18920, ORUFI06G10530, ORUFI02G13480, ORUFI03G06290, ORUFI10G15550, ORUFI02G33510, ORUFI05G12790, ORUFI08G20330, ORUFI06G11930, EPlORUG00000002120, ORUFI01G40530, ORUFI04G01040, ORUFI02G11130, ORUFI08G20870, ORUFI05G10870, ORUFI03G00290, ORUFI06G27630, ORUFI01G00010, ORUFI11G06720, ORUFI12G19630, ORUFI01G00230, ORUFI03G24480, ORUFI10G11780,
ORUFI10G15420, ORUFI01G36560, ORUFI03G24000, ORUFI01G09950, ORUFI09G11650, ORUFI05G19300, ORUFI07G08660, ORUFI11G14720, ORUFI01G15320, ORUFI02G19130, ORUFI03G42240, ORUFI03G20220, ORUFI01G27470, ORUFI05G30000, ORUFI10G19690, ORUFI01G30200, ORUFI07G16070, ORUFI08G04920, ORUFI01G25150, ORUFI10G12700, ORUFI12G04890, ORUFI01G33060, ORUFI07G24720, ORUFI04G20990, ORUFI11G17440,
ORUFI02G25330, ORUFI02G13370, ORUFI10G15720, ORUFI02G24120, EPlORUG00000000637, ORUFI02G31070, ORUFI03G27420, ORUFI01G47550, ORUFI05G10130, ORUFI03G22230, ORUFI08G08750, ORUFI11G22700, ORUFI01G45670, ORUFI04G19850, ORUFI04G26300, ORUFI08G19700, ORUFI05G17240, ORUFI02G27390, ORUFI04G18520, ORUFI09G10680, ORUFI06G16170, ORUFI02G18000, ORUFI02G35860, EPlORUG00000002922, ORUFI01G06730,
ORUFI03G08080, ORUFI01G10280, ORUFI02G03150, ORUFI02G26760, ORUFI07G04740, ORUFI03G21120, ORUFI04G03740, ORUFI10G17020, ORUFI08G02200, ORUFI02G21750, ORUFI08G04400, ORUFI02G01260, ORUFI05G20820, ORUFI03G34790, ORUFI02G19870, ORUFI09G17060, ORUFI06G01830, ORUFI01G26730, ORUFI03G26570, ORUFI03G01460, ORUFI11G22870, ORUFI09G03960, ORUFI05G18190, ORUFI07G05970, ORUFI01G45220,
ORUFI06G21910, ORUFI01G31090, ORUFI09G07080, ORUFI01G43500, ORUFI11G19560, ORUFI12G04660, ORUFI01G49380, EPlORUG00000000892, ORUFI03G28570, ORUFI01G44690, ORUFI07G11950, ORUFI02G05910, ORUFI03G07840, ORUFI09G01120, ORUFI07G07240, ORUFI05G20200, ORUFI01G20820, ORUFI02G33430, ORUFI04G09130, ORUFI03G35690, ORUFI01G11000, ORUFI05G22850, ORUFI08G01670, ORUFI10G06460, ORUFI04G21760,
ORUFI03G29780, ORUFI04G24250, ORUFI01G40660, ORUFI06G20530, ORUFI06G13260, ORUFI04G30820, ORUFI04G01020, ORUFI06G01840, ORUFI01G24020, ORUFI02G22130, ORUFI04G04390, ORUFI02G13490, ORUFI01G29020, ORUFI02G03240, ORUFI01G31080, ORUFI07G22650, ORUFI04G24490, ORUFI03G19730, ORUFI02G18160, ORUFI11G06100, ORUFI08G00640, ORUFI10G02270, ORUFI10G20970, ORUFI04G28990, ORUFI12G07040,
ORUFI01G07790, ORUFI01G12850, ORUFI09G18730, ORUFI06G02070, ORUFI12G01910, ORUFI01G44850, ORUFI05G08980, ORUFI01G23580, ORUFI06G12250, ORUFI04G19730, ORUFI09G19650, ORUFI01G30500, ORUFI07G07150, EPlORUG00000000840, ORUFI01G12860, ORUFI11G09980, ORUFI01G37500, ORUFI12G22240, ORUFI05G12670, ORUFI08G07320, ORUFI01G19090, ORUFI05G11010, ORUFI01G00660, ORUFI03G14960, ORUFI12G20090,
ORUFI03G04970, ORUFI12G16480, ORUFI06G16680, ORUFI01G01210, EPlORUG00000002698, ORUFI01G14580, ORUFI02G24610, ORUFI03G00260, ORUFI06G22100, ORUFI06G15120, ORUFI03G00880, ORUFI01G47200, ORUFI03G06280, ORUFI03G09700, ORUFI08G00630, ORUFI11G13330, ORUFI08G25860, ORUFI09G07680, ORUFI10G03610, EPlORUG00000002384, ORUFI08G08330, ORUFI07G16500, ORUFI12G05630, ORUFI05G28420, ORUFI06G03510,
ORUFI09G19590, ORUFI02G18210, ORUFI03G31600, ORUFI01G09380, ORUFI07G09840, ORUFI03G26310, ORUFI09G10060, ORUFI04G27540, ORUFI02G35010, ORUFI03G32320, ORUFI07G09570, EPlORUG00000000487, ORUFI05G02740, ORUFI03G18740, ORUFI01G41750, ORUFI04G01840, ORUFI10G19920, ORUFI02G08700, ORUFI11G06050, ORUFI11G18360, ORUFI08G20130, ORUFI03G36450, ORUFI10G08660, ORUFI07G22530, ORUFI10G16820,
ORUFI08G01900, ORUFI03G12440, ORUFI10G16640, ORUFI07G07400, ORUFI06G01190, ORUFI05G20100, ORUFI06G23080, ORUFI01G16660, ORUFI08G03370, ORUFI07G25320, ORUFI01G13640, ORUFI12G20340, ORUFI06G14450, ORUFI02G03300, ORUFI06G07470, ORUFI02G11480, ORUFI08G22990, ORUFI04G09780, ORUFI06G11620, ORUFI04G25070, EPlORUG00000000666, ORUFI11G08580, ORUFI04G30970, ORUFI03G37140, ORUFI10G00910,
ORUFI02G26460, ORUFI02G22300, ORUFI11G24220, ORUFI06G14220, ORUFI02G05510, ORUFI03G21070, ORUFI02G04300, ORUFI05G15620, ORUFI05G23140, ORUFI12G00570, ORUFI10G08510, ORUFI02G09130, ORUFI10G16420, ORUFI08G13770, ORUFI04G28960, ORUFI03G18100, ORUFI02G40200, ORUFI03G09110, ORUFI12G20930, ORUFI01G25520, ORUFI03G33040, ORUFI03G10650, ORUFI03G09390, ORUFI09G06920, ORUFI01G42890,
ORUFI02G37360, ORUFI04G15850, ORUFI03G18290, ORUFI08G21060, ORUFI10G12730, EPlORUG00000000544, ORUFI08G18770, ORUFI10G16030, ORUFI07G13680, ORUFI02G28870, ORUFI10G11600, ORUFI10G12680, ORUFI05G11030, ORUFI06G11470, ORUFI03G14980, ORUFI02G13590, ORUFI10G01840, ORUFI04G28070, EPlORUG00000000642, ORUFI05G00680, ORUFI03G21550, ORUFI12G07760, ORUFI09G18120, ORUFI02G20970, ORUFI02G31670,
ORUFI04G10840, ORUFI05G04820, ORUFI07G13360, ORUFI12G02340, ORUFI02G01650, ORUFI11G15310, ORUFI02G15040, ORUFI05G28050, ORUFI05G06410, ORUFI07G15850, ORUFI10G10640, ORUFI01G40270, ORUFI10G16040, EPlORUG00000002587, ORUFI06G07410, EPlORUG00000000366, ORUFI09G11320, ORUFI07G14410, ORUFI02G10320, ORUFI04G17800

Regulon: ORUFI02G34460 targets
